Cell cycle organisation > DNA replication > telomere replication > telomere integrity maintenance complex > component CTC1
Acer truncatum, MapMan bin assignment (PLAZA 5.0)

Identifier: 13.2.5.2.3
Parent bin: Cell cycle organisation > DNA replication > telomere replication > telomere integrity maintenance complex

Genes assigned to this bin (1):
- Atru.chr13.613
